MapMan bin: Vesicle trafficking > post-Golgi trafficking > clathrin coated vesicle (CCV) machinery > AP-5 cargo adaptor complex > large subunit beta (AP5B)
Species: Petunia axillaris
Database: MapMan bin assignment (PLAZA 5.0)
Identifier: 22.3.1.6.2
Parent bin: Vesicle trafficking > post-Golgi trafficking > clathrin coated vesicle (CCV) machinery > AP-5 cargo adaptor complex

Genes assigned to this bin (1):
- Peaxi162Scf01315g00114
